Methylglyoxal degradation in Urinicoccus massiliensis

Class: Secondary metabolite metabolism. Proteins placed by automatic annotation (unreviewed entries).

Sub-pathway: (R)-lactate from methylglyoxal
Step 2 of 2: hydroxyacylglutathione hydrolase (EC 3.1.2.6). Genes: gloB (NCTC13150_01844, A0A8H2M8U7)
  an S-(2-hydroxyacyl)glutathione + H2O = a 2-hydroxy carboxylate + glutathione + H(+) [RHEA:21864]
